A KEGG organism pathway
Organism: Geomonas subterranea (Prokaryotes > Bacteria > Thermodesulfobacteriota > Geomonas)
The steps and any description are KEGG's general ones. This genome's genes are matched to them by orthology.

Reactions
- 3-Oxo-OPC8-CoA => OPC6-CoA. OPC6-CoA + Acetyl-CoA <=> CoA + 3-Oxo-OPC8-CoA (R07891, EC 2.3.1.16). Catalysed by acetyl-CoA acyltransferase: KP001_05565.
- 3-Oxo-OPC6-CoA => OPC4-CoA. OPC4-CoA + Acetyl-CoA <=> CoA + 3-Oxo-OPC6-CoA (R07895, EC 2.3.1.16). Catalysed by acetyl-CoA acyltransferase: KP001_05565.
- 3-Oxo-OPC4-CoA => (+)-7-Isojasmonic acid CoA. (+)-7-Isojasmonic acid CoA + Acetyl-CoA <=> CoA + 3-Oxo-OPC4-CoA (R07899, EC 2.3.1.16). Catalysed by acetyl-CoA acyltransferase: KP001_05565.

Name of this pathway: alpha-Linolenic acid metabolism - Geomonas subterranea
KEGG pathway gsub00592
Class: Metabolism > Lipid metabolism
